Tryptophan metabolism - Candidatus Chlorohelix allophototropha
KEGG pathway call00380
Organism: Candidatus Chlorohelix allophototropha (Prokaryotes > Bacteria > Chloroflexota > Chlorohelix)
The steps and any description are KEGG's general ones. This genome's genes are matched to them by orthology.
Class: Metabolism > Amino acid metabolism

Reactions:
L-Formylkynurenine => L-Kynurenine. L-Formylkynurenine + H2O <=> Formate + L-Kynurenine (R01959, EC 3.5.1.9). Catalysed by arylformamidase: OZ401_001745.
5-Hydroxy-L-tryptophan => Serotonin. 5-Hydroxy-L-tryptophan <=> Serotonin + CO2 (R02701, EC 4.1.1.28). Catalysed by aromatic-L-amino-acid/L-tryptophan decarboxylase: OZ401_004331.
L-Tryptophan => Tryptamine. L-Tryptophan <=> Tryptamine + CO2 (R00685, EC 4.1.1.105, 4.1.1.28). Catalysed by aromatic-L-amino-acid/L-tryptophan decarboxylase: OZ401_004331.
3-Hydroxyanthranilate => Cinnavalininate. 2 3-Hydroxyanthranilate + 4 Oxygen <=> Cinnavalininate + 2 Superoxide + 2 Hydrogen peroxide + 2 H+ (R02670, EC 1.11.1.21). Catalysed by catalase-peroxidase: katG (OZ401_004964).
Formylanthranilate => Anthranilate. Formylanthranilate + H2O <=> Formate + Anthranilate (R00988, EC 3.5.1.9). Catalysed by arylformamidase: OZ401_001745.
2-Oxoadipate => Glutaryl-CoA. 2-Oxoadipate + CoA + NAD+ <=> Glutaryl-CoA + CO2 + NADH + H+ (R01933, EC 1.2.1.-). Catalysed by dihydrolipoyl dehydrogenase: lpdA (OZ401_000926), OZ401_001068.
Glutaryl-CoA => Crotonoyl-CoA. Glutaryl-CoA + Electron-transferring flavoprotein <=> Crotonoyl-CoA + Reduced electron-transferring flavoprotein + CO2 (R02488, EC 1.3.8.6). Catalysed by glutaryl-CoA dehydrogenase: OZ401_001825.
Acetoacetyl-CoA => Acetyl-CoA. 2 Acetyl-CoA <=> CoA + Acetoacetyl-CoA (R00238, EC 2.3.1.9). Catalysed by acetyl-CoA C-acetyltransferase: OZ401_000290, OZ401_003039, OZ401_003043.
5-Hydroxy-N-formylkynurenine => 5-Hydroxykynurenine. 5-Hydroxy-N-formylkynurenine + H2O <=> 5-Hydroxykynurenine + Formate (R04911, EC 3.5.1.9). Catalysed by arylformamidase: OZ401_001745.
5-Hydroxykynurenine => 5-Hydroxykynurenamine. 5-Hydroxykynurenamine + CO2 <=> 5-Hydroxykynurenine (R04909, EC 4.1.1.28). Catalysed by aromatic-L-amino-acid/L-tryptophan decarboxylase: OZ401_004331.
